Malonyl-CoA biosynthesis in Linum usitatissimum

Class: Lipid metabolism. Proteins placed by automatic annotation (unreviewed entries).

Sub-pathway: malonyl-CoA from acetyl-CoA
Step 1 of 1: acetyl-CoA carboxytransferase (EC 2.1.3.15). Genes: accD (LiusCp27, A0A2D3C1W8)
  N(6)-carboxybiotinyl-L-lysyl-[protein] + acetyl-CoA = N(6)-biotinyl-L-lysyl-[protein] + malonyl-CoA [RHEA:54728]
